MapMan bin: Redox homeostasis > glutathione-based redox regulation > glutathione degradation > deaminated-glutathione amidase
Species: Zea mays
Database: MapMan bin assignment (PLAZA 5.0)
Identifier: 10.3.2.3
Parent bin: Redox homeostasis > glutathione-based redox regulation > glutathione degradation

Genes assigned to this bin (1):
- LOC100273413 (Nitrilase-like protein 2)
